LPS lipid A biosynthesis in Georhizobium profundi

Class: Bacterial outer membrane biogenesis. Proteins placed by automatic annotation (unreviewed entries).

Member: glucosamine-1-phosphate N-acetyltransferase (EC 2.3.1.157); UDP-N-acetylglucosamine diphosphorylase (EC 2.7.7.23). Genes: glmU (D5400_15645, A0A3Q8XRN6)
  alpha-D-glucosamine 1-phosphate + acetyl-CoA = N-acetyl-alpha-D-glucosamine 1-phosphate + CoA + H(+) [RHEA:13725]
  N-acetyl-alpha-D-glucosamine 1-phosphate + UTP + H(+) = UDP-N-acetyl-alpha-D-glucosamine + diphosphate [RHEA:13509]
Member: UDP-3-O-(3-hydroxymyristoyl)glucosamine N-acyltransferase (EC 2.3.1.191). Genes: lpxD (D5400_13165, A0A3S9B560)
  a UDP-3-O-[(3R)-3-hydroxyacyl]-alpha-D-glucosamine + a (3R)-hydroxyacyl-[ACP] = a UDP-2-N,3-O-bis[(3R)-3-hydroxyacyl]-alpha-D-glucosamine + holo-[ACP] + H(+) [RHEA:53836]
